Target: Gsto2
Organism: Mus musculus (translated from human by orthology)
Evidence: text mining, prediction, high-throughput screens or automatic expansion of pathway diagrams; not curated as such by hand
Identifier: Q8K2Q2
Protein name: Glutathione S-transferase omega-2

Text-mined or predicted regulation:
Transcription factors without a cited paper, each regulates transcription of Gsto2: Cebpa, Ctcf, E2f1, E2f4, Esr1, Ets1, Foxa1, Foxp1, Gata2, Hnf4a, Stat1 [PAZAR, DoRothEA confidence D]; Etv1 [ReMap, DoRothEA confidence D]